flavonol biosynthesis

Organism: Oryza punctata
Source: OpunctataCyc enzyme list, placed on PMN pathways by enzyme name (computationally predicted pathway/genome database)

Reaction steps:
1. (+)-dihydrokaempferol + NADPH + dioxygen => (+)-taxifolin + NADP+ + H2O (EC 1.14.13.21; RXN-525)
   enzyme: flavonoid 3'-monooxygenase, encoded by OPUNC08G14930, OPUNC08G20730, OPUNC09G02580, OPUNC09G10300, OPUNC09G10310, OPUNC09G15570, OPUNC10G05000, OPUNC10G08050, OPUNC02G15590, OPUNC03G20310, OPUNC03G23440, OPUNC03G25300, OPUNC07G19960
2. (+)-taxifolin + dioxygen + NADPH + H+ => (+)-dihydromyricetin + NADP+ + H2O (EC 1.14.13; RXN-13718)
   no enzyme is linked to this step in the database
3. (+)-dihydrokaempferol + 2 dioxygen + 2 NADPH + H+ => (+)-dihydromyricetin + 2 NADP+ + 2 H2O (EC 1.14.13.88; RXN-7782)
   no enzyme is linked to this step in the database
4. (+)-dihydromyricetin + 2-oxoglutarate + dioxygen => myricetin + succinate + CO2 + H2O (EC 1.14.20.6; RXN-8450)
   no enzyme is linked to this step in the database
   follows step 2
5. (+)-dihydrokaempferol + 2-oxoglutarate + dioxygen => kaempferol + succinate + CO2 + H2O + H+ (EC 1.14.11.23; RXN1F-93)
   enzyme: Flavonol synthase, encoded by OPUNC01G34920, OPUNC02G27880, OPUNC02G31230, OPUNC03G12970, OPUNC06G03950, OPUNC06G04800, OPUNC06G04810, OPUNC06G04820
6. kaempferol + NADPH + H+ + dioxygen => quercetin + NADP+ + H2O (EC 1.14.13.21; RXN-12510)
   no enzyme is linked to this step in the database
7. (+)-taxifolin + 2-oxoglutarate + dioxygen => quercetin + succinate + CO2 + H2O (EC 1.14.20.6; RXN-527)
   enzyme: Flavonol synthase, encoded by OPUNC01G34920, OPUNC02G27880, OPUNC02G31230, OPUNC03G12970, OPUNC06G03950, OPUNC06G04800, OPUNC06G04810, OPUNC06G04820
   enzyme: quercetin synthase, encoded by OPUNC06G03350
   follows step 1

Genes (22): OPUNC08G14930, OPUNC08G20730, OPUNC09G02580, OPUNC09G10300, OPUNC09G10310, OPUNC09G15570, OPUNC10G05000, OPUNC10G08050, OPUNC02G15590, OPUNC03G20310, OPUNC03G23440, OPUNC03G25300, OPUNC07G19960, OPUNC01G34920, OPUNC02G27880, OPUNC02G31230, OPUNC03G12970, OPUNC06G03950, OPUNC06G04800, OPUNC06G04810, OPUNC06G04820, OPUNC06G03350

Identifier: PWY-3101
Pathway class: Flavonol Biosynthesis
Linked pathways: (+)-dihydrokaempferol -> syringetin biosynthesis -> flavonoid biosynthesis
Evidence in the reference record: experimental
References: PMID 20357139

Summary (from the reference record of this pathway):
3 major flavonoids have been described from leaves of greenhouse grown Arabidopsis (ecotype Ws): (1) kaempferol-3-O-gentiobioside-7-rhamnoside, (2) kampferol 3-O-β-D-glucopyranoside-7-O-α-L-rhamnopyranoside and (3) kaempferol 3-O-α-L-rhamnopyranoside-7-O-α-L-rhmnopyranoside. The exact sequence of reactions is not known; here, one of the possibilities is given [PMID 10514319]. In seeds, quercetin is the primary flavonol and kaempferol is the main flavonol in whole flowers, discussed in [PMID 9112784].
